A KEGG organism pathway
Organism: Mycolicibacterium wolinskyi str. Jessa 2025
The steps and any description are KEGG's general ones. This genome's genes are matched to them by orthology.
Only part of this genome's gene assignments is listed here.

## Reactions
* Pantetheine 4'-phosphate <=> Dephospho-CoA. ATP + Pantetheine 4'-phosphate <=> Diphosphate + Dephospho-CoA (R03035, EC 2.7.7.3). Catalysed by pantetheine-phosphate adenylyltransferase: coaD (ACOI2T_23600).
* L-Aspartate => beta-Alanine. L-Aspartate <=> beta-Alanine + CO2 (R00489, EC 4.1.1.11). Catalysed by aspartate 1-decarboxylase: panD (ACOI2T_03405).
* (R)-Pantoate + beta-Alanine => Pantothenate. ATP + (R)-Pantoate + beta-Alanine <=> AMP + Diphosphate + Pantothenate (R02473, EC 6.3.2.1). Catalysed by pantoate--beta-alanine ligase: panC (ACOI2T_03400).
* Pantothenate => D-4'-Phosphopantothenate. ATP + Pantothenate <=> ADP + D-4'-Phosphopantothenate (R03018, EC 2.7.1.33). Catalysed by type I pantothenate kinase: coaA (ACOI2T_08530).
* Pyruvate => (S)-2-Acetolactate. (S)-2-Acetolactate + CO2 <=> 2 Pyruvate (R00226, EC 2.2.1.6). Catalysed by acetolactate synthase I/III small subunit: ilvN (ACOI2T_23950).
* Pantetheine => Pantetheine 4'-phosphate. ATP + Pantetheine <=> ADP + Pantetheine 4'-phosphate (R02971, EC 2.7.1.33). Catalysed by type I pantothenate kinase: coaA.
* N-((R)-Pantothenoyl)-L-cysteine => (R)-4'-Phosphopantothenoyl-L-cysteine. ATP + N-((R)-Pantothenoyl)-L-cysteine <=> ADP + (R)-4'-Phosphopantothenoyl-L-cysteine (R04391, EC 2.7.1.33). Catalysed by type I pantothenate kinase: coaA.

Name of this pathway: Pantothenate and CoA biosynthesis - Mycolicibacterium wolinskyi str. Jessa 2025
KEGG pathway mwj00770
Class: Metabolism > Metabolism of cofactors and vitamins
